MapMan bin: Protein translocation > mitochondrion > outer mitochondrion membrane TOM translocation system > component Tom40
Species: Eucalyptus grandis
Database: MapMan bin assignment (PLAZA 5.0)
Identifier: 23.2.1.6
Parent bin: Protein translocation > mitochondrion > outer mitochondrion membrane TOM translocation system

Genes assigned to this bin (1):
- LOC104421198 (mitochondrial import receptor subunit TOM40-1)
